Organism: Janthinobacterium svalbardense. Proteins placed by automatic annotation (unreviewed entries).

Sub-pathway: L-homocysteine from S-adenosyl-L-homocysteine
Step 1 of 1: adenosylhomocysteinase (EC 3.13.2.1). Genes: ahcY (CNX70_02845, A0A290WQS5)
  S-adenosyl-L-homocysteine + H2O = L-homocysteine + adenosine [RHEA:21708]

Pathway: L-homocysteine biosynthesis (amino-acid biosynthesis) in Janthinobacterium svalbardense.
